Protein modification > cysteine disulfide formation > chloroplast > protein disulfide isomerase (SCO2/CYO1)
Oryza sativa Kitaake, MapMan bin assignment (PLAZA 5.0)

Identifier: 18.12.2.3
Parent bin: Protein modification > cysteine disulfide formation > chloroplast

Genes assigned to this bin (1):
- OsKitaake09g126600
